Tricarboxylic acid cycle in Paracoccus gahaiensis

Class: Carbohydrate metabolism. Proteins placed by automatic annotation (unreviewed entries).

Sub-pathway: isocitrate from oxaloacetate
Step 1 of 2: citrate synthase (unknown stereospecificity) (EC 2.3.3.16); citrate (Si)-synthase (EC 2.3.3.1). Genes: FA743_04445 (A0A4U0RDP0)
  oxaloacetate + acetyl-CoA + H2O = citrate + CoA + H(+) [RHEA:16845]
Step 2 of 2: aconitate hydratase (EC 4.2.1.3); 2-methylisocitrate dehydratase (EC 4.2.1.99). Genes: acnA (FA743_10780, A0A4V5MVB7)
  citrate = D-threo-isocitrate [RHEA:10336]
  (2S,3R)-3-hydroxybutane-1,2,3-tricarboxylate = 2-methyl-cis-aconitate + H2O [RHEA:17941]

Sub-pathway: succinate from succinyl-CoA (ligase route)
Step 1 of 1: succinate--CoA ligase (ADP-forming) (EC 6.2.1.5); succinate--CoA ligase (GDP-forming) (EC 6.2.1.4). Genes: sucD (FA743_05845, A0A4U0RXD5)
  succinate + ATP + CoA = succinyl-CoA + ADP + phosphate [RHEA:17661]
  GTP + succinate + CoA = succinyl-CoA + GDP + phosphate [RHEA:22120]
Step 1 of 1: succinate--CoA ligase (ADP-forming) (EC 6.2.1.5); succinate--CoA ligase (GDP-forming) (EC 6.2.1.4); malate--CoA ligase (EC 6.2.1.9). Genes: sucC (FA743_05850, A0A4U0RCS8)
  succinate + ATP + CoA = succinyl-CoA + ADP + phosphate [RHEA:17661]
  GTP + succinate + CoA = succinyl-CoA + GDP + phosphate [RHEA:22120]
  (S)-malate + ATP + CoA = (S)-malyl-CoA + ADP + phosphate [RHEA:26193]

Sub-pathway: fumarate from succinate (eukaryal route)
Step 1 of 1: succinate dehydrogenase (EC 1.3.5.1). Genes: FA743_05895 (A0A4U0RCG1), FA743_05915 (A0A4U0RD31)
  a quinone + succinate = fumarate + a quinol [RHEA:40523]

Sub-pathway: (S)-malate from fumarate
Step 1 of 1: fumarate hydratase (EC 4.2.1.2). Genes: fumC (FA743_18320, A0A4U0R5R2)
  (S)-malate = fumarate + H2O [RHEA:12460]
